Organism: Phaethon lepturus. Proteins placed by automatic annotation (unreviewed entries).

Sub-pathway: UMP from uridine
Step 1 of 1: uridine/cytidine kinase (EC 2.7.1.48). Genes: N335_07062 (A0A091TAZ2), N335_11210 (A0A091UHA8)
  uridine + ATP = UMP + ADP + H(+) [RHEA:16825]
  cytidine + ATP = CMP + ADP + H(+) [RHEA:24674]
Step 1 of 1: uridine/cytidine kinase (EC 2.7.1.48). Genes: N335_06200 (A0A091T8L5)
  cytidine + ATP = CMP + ADP + H(+) [RHEA:24674]
  uridine + ATP = UMP + ADP + H(+) [RHEA:16825]

Sub-pathway: uracil from uridine (phosphorylase route)
Step 1 of 1: uridine phosphorylase (EC 2.4.2.3); pyrimidine-nucleoside phosphorylase (EC 2.4.2.2). Genes: N335_11428 (A0A091TUV4)
  uridine + phosphate = alpha-D-ribose 1-phosphate + uracil [RHEA:24388]

Pathway: UMP biosynthesis via salvage pathway (pyrimidine metabolism) in Phaethon lepturus.
